Ether lipid biosynthesis in Anas platyrhynchos platyrhynchos

Class: Glycerolipid metabolism. Proteins placed by automatic annotation (unreviewed entries).

Member: alkylglycerone-phosphate synthase (EC 2.5.1.26). Genes: AGPS (A0A493T827)
  a long chain fatty alcohol + a 1-acylglycerone 3-phosphate = a 1-O-alkylglycerone 3-phosphate + a long-chain fatty acid + H(+) [RHEA:36171]
Member: alkylglycerone-phosphate synthase (EC 2.5.1.26). Genes: AGPS (U3IS11)
  a long chain fatty alcohol + a 1-acylglycerone 3-phosphate = a 1-O-alkylglycerone 3-phosphate + a long-chain fatty acid + H(+) [RHEA:36171]
  1-hexadecanoylglycerone 3-phosphate + hexadecan-1-ol = 1-O-hexadecylglycerone 3-phosphate + hexadecanoate + H(+) [RHEA:40659]
  1-hexadecanoylglycerone 3-phosphate + a long-chain fatty acid = a 1-acylglycerone 3-phosphate + hexadecanoate [RHEA:40727]
